# Phenylalanine metabolism - Rhizobium rhododendri
KEGG pathway rrho00360
Organism: Rhizobium rhododendri (Prokaryotes > Bacteria > Alphaproteobacteria > Rhizobium)
Derived from the reference map by orthology, which does not show that the pathway is active here.
Only part of this genome's gene assignments is listed here.
Class: Metabolism > Amino acid metabolism

Reactions
  trans-Cinnamate => cis-3-(3-Carboxyethenyl)-3,5-cyclohexadiene-1,2-diol. trans-Cinnamate + Oxygen + NADH + H+ <=> cis-3-(3-Carboxyethenyl)-3,5-cyclohexadiene-1,2-diol + NAD+ (R06783, EC 1.14.12.19). Catalysed by 3-phenylpropionate/trans-cinnamate dioxygenase ferredoxin reductase component: PR018_03730.
  trans-3-Hydroxycinnamate => trans-2,3-Dihydroxycinnamate. trans-3-Hydroxycinnamate + Oxygen + NADH + H+ <=> trans-2,3-Dihydroxycinnamate + H2O + NAD+ (R06787, EC 1.14.13.127). Catalysed by 3-(3-hydroxy-phenyl)propionate hydroxylase: PR018_19675.
  5-Carboxy-2-pentenoyl-CoA => (3S)-3-Hydroxyadipyl-CoA. 5-Carboxy-2-pentenoyl-CoA + H2O <=> (3S)-3-Hydroxyadipyl-CoA (R06942, EC 4.2.1.17). Catalysed by enoyl-CoA hydratase: PR018_17865.
  (3S)-3-Hydroxyadipyl-CoA => 3-Oxoadipyl-CoA. (3S)-3-Hydroxyadipyl-CoA + NAD+ <=> 3-Oxoadipyl-CoA + NADH + H+ (R06941, EC 1.1.1.157). Catalysed by 3-hydroxybutyryl-CoA dehydrogenase: PR018_13920.
  3-(3-Hydroxyphenyl)propanoic acid => 3-(2,3-Dihydroxyphenyl)propanoate. 3-(3-Hydroxyphenyl)propanoic acid + Oxygen + NADH + H+ <=> 3-(2,3-Dihydroxyphenyl)propanoate + H2O + NAD+ (R06786, EC 1.14.13.127). Catalysed by 3-(3-hydroxy-phenyl)propionate hydroxylase: PR018_19675.
  Phenylpropanoate => cis-3-(Carboxy-ethyl)-3,5-cyclo-hexadiene-1,2-diol. Phenylpropanoate + Oxygen + NADH + H+ <=> cis-3-(Carboxy-ethyl)-3,5-cyclo-hexadiene-1,2-diol + NAD+ (R06782, EC 1.14.12.19). Catalysed by 3-phenylpropionate/trans-cinnamate dioxygenase ferredoxin reductase component: PR018_03730.
  Phenylpyruvate <=> L-Phenylalanine. L-Phenylalanine + 2-Oxoglutarate <=> Phenylpyruvate + L-Glutamate (R00694, EC 2.6.1.1, 2.6.1.9). Catalysed by aspartate aminotransferase: PR018_09790; histidinol-phosphate aminotransferase: PR018_03685, hisC (PR018_13630), hisC (PR018_14005).
  D-Phenylalanine <=> Phenylpyruvate. D-Phenylalanine + 2-Oxoglutarate <=> Phenylpyruvate + D-Glutamate (R01582, EC 2.6.1.21). Catalysed by D-alanine transaminase: PR018_18365.
  2-Phenylacetamide => Phenylacetic acid. 2-Phenylacetamide + H2O <=> Phenylacetic acid + Ammonia (R02540, EC 3.5.1.4). Catalysed by amidase: PR018_20970, PR018_20990, PR018_20995.
  L-Phenylalanine => N-Acetyl-L-phenylalanine. Acetyl-CoA + L-Phenylalanine <=> CoA + N-Acetyl-L-phenylalanine (R00693, EC 2.3.1.53). Catalysed by L-phenylalanine/L-methionine N-acetyltransferase: PR018_09000, PR018_25540.
  L-Phenylalanine => 2-Phenylacetamide. L-Phenylalanine + Oxygen <=> 2-Phenylacetamide + CO2 (R00698, EC 1.11.1.21). Catalysed by catalase-peroxidase: katG (PR018_23730).
  L-Phenylalanine => Phenethylamine. L-Phenylalanine <=> Phenethylamine + CO2 (R00699, EC 4.1.1.28). Catalysed by aromatic-L-amino-acid/L-tryptophan decarboxylase: PR018_18445.
  Phenethylamine <=> Phenylacetaldehyde. Phenethylamine + Oxygen + H2O <=> Phenylacetaldehyde + Ammonia + Hydrogen peroxide (R02613, EC 1.4.3.4). Catalysed by monoamine oxidase: PR018_28350.
